One subsystem of Gut microbiome atlas model msp_1906, a genome-scale metabolic model of unclassified Anaerostipes (metagenomic species pangenome msp_1906): 13 reactions.
The model file names no subsystems; reactions are grouped by the subsystem or pathway that their identifiers have in BiGG, VMH, KEGG or MetaCyc, so a group may be only a fragment of its pathway.

- L-Serine + indol -> H2O + L-Tryptophan in the cytosol. L-Serine hydro-lyase (adding indoleglycerol-phosphate) (EC 4.2.1.20), no gene assigned.
- H2O + Phosphoenolpyruvate + D-Erythrose4-phosphate -> Phosphate + H+ + DAHP in the cytosol. Phosphoenolpyruvate:D-erythrose-4-phosphate (EC 2.5.1.54, 4.1.2.15), no gene assigned.
- DAHP -> Phosphate + H+ + 5-Dehydroquinate in the cytosol. 2-Dehydro-3-deoxy-D-arabino-heptonate 7-phosphate phosphate-lyase (EC 4.2.3.4, 4.6.1.3), no gene assigned.
- 5-Dehydroquinate -> H2O + 3-Dehydroshikimate in the cytosol. 3-Dehydroquinate hydro-lyase (EC 4.2.1.10), no gene assigned.
- Glyceraldehyde3-phosphate + indol -> Indoleglycerol phosphate in the cytosol. (1S,2R)-1-C-(indol-3-yl)glycerol 3-phosphate (EC 4.1.2.8, 4.2.1.20), no gene assigned.
- ATP + Shikimate -> ADP + 3-phosphoshikimate in the cytosol. ATP:shikimate 3-phosphotransferase (EC 2.7.1.71), no gene assigned.
- Phosphoenolpyruvate + 3-phosphoshikimate <-> Phosphate + H+ + 5-O--1-Carboxyvinyl-3-phosphoshikimate in the cytosol. Phosphoenolpyruvate:3-phosphoshikimate (EC 2.5.1.19), no gene assigned.
- 5-O--1-Carboxyvinyl-3-phosphoshikimate -> Phosphate + H+ + Chorismate in the cytosol. 5-O-(1-Carboxyvinyl)-3-phosphoshikimate phosphate-lyase (EC 4.2.3.5), no gene assigned.
- NH3 + Chorismate -> H2O + Pyruvate + H+ + Anthranilate in the cytosol. Chorismate pyruvate-lyase (amino-accepting) (EC 4.1.3.27), no gene assigned.
- Anthranilate + PRPP -> PPi + N-5-phosphoribosyl-anthranilate in the cytosol. N-(5-Phospho-D-ribosyl)anthranilate:pyrophosphate (EC 2.4.2.18), no gene assigned.
- N-5-phosphoribosyl-anthranilate <-> 1-(2-carboxyphenylamino)-1-deoxyribulose 5-phosphate in the cytosol. N-(5-Phospho-beta-D-ribosyl)anthranilate ketol-isomerase (EC 5.3.1.24), no gene assigned.
- H+ + 1-(2-carboxyphenylamino)-1-deoxyribulose 5-phosphate -> H2O + CO2 + Indoleglycerol phosphate in the cytosol. 1-(2-Carboxyphenylamino)-1-deoxy-D-ribulose-5-phosphate (EC 4.1.1.48), no gene assigned.
- L-Glutamine + Chorismate -> Pyruvate + L-Glutamate + H+ + Anthranilate in the cytosol. Chorismate pyruvate-lyase (amino-accepting) (EC 4.1.3.27), no gene assigned.

Subsystem: Phenylalanine, tyrosine and tryptophan biosynthesis